One subsystem of AGORA2 Lachnospira pectinoschiza ERR1022401, a genome-scale metabolic model of Lachnospira pectinoschiza ERR1022401, version 2.01: 14 reactions and 1 gene.
Reactions are grouped by the subsystem they have in other AGORA2 strains.

- chorismate -> 4-hydroxybenzoate + Pyruvate in the cytoplasm. Chorismate pyruvate lyase (EC 4.1.3.40), no gene assigned. MetaNetX MNXR1161.
- 4-hydroxybenzoate + all-trans-Octaprenyl diphosphate -> 3-Octaprenyl-4-hydroxybenzoate + Diphosphate in the cytoplasm. Hydroxybenzoate octaprenyltransferase (EC 2.5.1.39), no gene assigned. MetaNetX MNXR55621.
- 3-Octaprenyl-4-hydroxybenzoate + H+ -> 2-Octaprenylphenol + CO2 in the cytoplasm. Octaprenyl-hydroxybenzoate decarboxylase (EC 4.1.1.-), no gene assigned. MetaNetX MNXR3978.
- 2-Octaprenylphenol + 2 ATP + 3 H2O + NAD+ -> 2-Octaprenyl-6-hydroxyphenol + 2 ADP + 3 H+ + NADH + 2 phosphate in the cytoplasm. 2-Octaprenylphenol hydroxylase (anaerobic), no gene assigned. MetaNetX MNXR3981.
- 2-Octaprenyl-6-hydroxyphenol + S-Adenosyl-L-methionine -> 2-Octaprenyl-6-methoxyphenol + S-Adenosyl-L-homocysteine + H+ in the cytoplasm. 2-octaprenyl-6-hydroxyphenol methylase (EC 2.1.1.222, 2.1.1.64), no gene assigned. MetaNetX MNXR3953.
- 2-Octaprenyl-6-methoxyphenol + 2 ATP + 3 H2O + NAD+ -> 2-Octaprenyl-6-methoxy-1,4-benzoquinol + 2 ADP + 3 H+ + NADH + 2 phosphate in the cytoplasm. 2-octaprenyl-6-methoxyphenol hydroxylase (anaerobic) (EC 1.14.13.-), no gene assigned.
- 2-Octaprenyl-6-methoxy-1,4-benzoquinol + S-Adenosyl-L-methionine -> 2-Octaprenyl-3-methyl-6-methoxy- 1,4-benzoquinol + S-Adenosyl-L-homocysteine + H+ in the cytoplasm. 2-Octaprenyl-6-methoxy-benzoquinol methylase (EC 2.1.1.201), no gene assigned. MetaNetX MNXR69584.
- 2-Octaprenyl-3-methyl-6-methoxy- 1,4-benzoquinol + 2 ATP + 3 H2O + NAD+ -> 2-Octaprenyl-3-methyl-5-hydroxy-6-methoxy-1,4-benzoquinol + 2 ADP + 3 H+ + NADH + 2 phosphate in the cytoplasm. 2-Octaprenyl-3-methyl-6-methoxy-1,4-benzoquinol hydroxylase (anaerobic) (EC 1.14.13.-), no gene assigned. MetaNetX MNXR69587.
- 2-Octaprenyl-3-methyl-5-hydroxy-6-methoxy-1,4-benzoquinol + S-Adenosyl-L-methionine -> S-Adenosyl-L-homocysteine + H+ + Ubiquinol-8 in the cytoplasm. 3-Dimethylubiquinonol 3-methyltransferase (EC 2.1.1.64), no gene assigned. MetaNetX MNXR1632.
- S-Adenosyl-L-homocysteine + H+ + Menaquinone 7 -> 2-Demethylmenaquinone 7 + S-Adenosyl-L-methionine in the cytoplasm. S-adenosylmethione:2-demthylmenaquinone methyltransferase (menaquinone 7), reversed (EC 2.1.1.163), no gene assigned. MetaNetX MNXR81103.
- 2-Demethylmenaquinone 7 + CO2 + NADH + Diphosphate -> 1,4-Dihydroxy-2-naphthoate + all-trans-Heptaprenyl diphosphate + NAD+ in the cytoplasm. 1,4-dihydroxy-2-naphthoate polyprenyltransferase (EC 2.5.1.74), no gene assigned. MetaNetX MNXR79883.
- 1,4-Dihydroxy-2-naphthoate + H+ + all-trans-Octaprenyl diphosphate -> 2-Demethylmenaquinol 8 + CO2 + Diphosphate in the cytoplasm. 1,4-dihydroxy-2-naphthoate octaprenyltransferase (EC 2.5.1.74), no gene assigned. MetaNetX MNXR55224.
- 2-Demethylmenaquinone 8 + S-Adenosyl-L-methionine -> S-Adenosyl-L-homocysteine + H+ + Menaquinone 8 in the cytoplasm. S-adenosylmethione:2-demthylmenaquinone methyltransferase (menaquinone 8), encoded by ERR1022401.contigs.RAST.CDS.208.
- S-Adenosyl-L-methionine + Demethylphylloquinone <-> S-Adenosyl-L-homocysteine + H+ + phylloquinone in the cytoplasm. 2-heptaprenyl-1,4-naphthoquinone methyltransferase (EC 2.1.1.163) (EC 2.1.1.-), encoded by ERR1022401.contigs.RAST.CDS.208. MetaNetX MNXR74897.

Subsystem: Ubiquinone and other terpenoid-quinone biosynthesis